22q11.2 distal CNV
Organism: Mus musculus. WikiPathways WP5546.
This pathway was inferred from Homo sapiens pathway WP5546.gpml (WP5546_r140338) with a 92.0% conversion rate.
Classified as: chromosome 22q11.2 deletion syndrome, distal; genetic disease

This is the molecular pathway around the 22q11.2 distal copy number variation (CNV). For the more common proximal CNV, please see WP4657.

Interactions (the order is not curated; it follows the arrows of the diagram):
1. Top3b binds Tdrd3:TDRD3-TOP3B type IA topoisomerase complex:Top3b complex (PMID 35748872)
2. Tdrd3:TDRD3-TOP3B type IA topoisomerase complex:Top3b complex -> Alter DNA and RNA topology (PMID 35748872)
3. Ypel1 -> Involved in craciofacial development (dashed line; PMID 11473580)
4. Mapk1 -> [MAPK signaling pathway] (PMID 11942415)
5. Ydjc => Ydjc {U} (stimulated by Cdc16; PMID 31485224)
6. Ccdc116 -> Unknown function
7. Ppil2 binds Snrnp200:Crnkl1:Srrm2:Plrg1:Sf3a3:Snrpb2:Sf3a1:Rnf113a1:Cwc15:Sf3a2:Aqr:Ppil4:Phf5a:Sf3b5:Ppil1:Rbm22:Xab2:Snrpd2:Dhx16:Sf3b3:Snrpe:Sf3b4:Snrpf:Eftud2:Snrpd1:Snrpb:Snrpd3:Gm13695 (Cwc22rt3):Gm9046 (Cdc5lrt8):Bud31:Prpf8:Snrnp40:Ppie:SNRPG:Snw1:Sf3b2:Ppil2:Snrpa1:Sf3b1:Major Spliceosomal B-act-II complex complex (PMID 29361316)
8. Camk1 {P} => Camk1 (stimulated by Ppm1f; PMID 11726284)
9. Uba1 stimulates Ube2l3 (PMID 34199813)
10. Ube2l3 binds Rnf19b (PMID 16709802)
11. Ube2l3 stimulates Nedd4 (PMID 19240029)
12. Ube2l3 stimulates Prkn (PMID 19240024)
13. Ube2l3 stimulates Arih1 (PMID 21532592)
14. Ube2l3 binds Cbl (PMID 10966114)
15. Ube2l3 binds Ube3a (PMID 16142244)
16. Xbp1 stimulates Sdf2l1 (PMID 30814508)
17. Sdf2l1 binds Lrp4 (from SIGNOR - Not sure of the validity of the reference; PMID 24140340)
18. Sdf2l1 binds Canx:Erp29:Hspa5:Pdia2:Ppib:Calr:Dnajb11:Sdf2l1:Cabp1:Hyou1:Pdia4:Hsp90b1:Uggt1 complex (PMID 12475965)
19. Canx:Erp29:Hspa5:Pdia2:Ppib:Calr:Dnajb11:Sdf2l1:Cabp1:Hyou1:Pdia4:Hsp90b1:Uggt1 complex -> Folding of nascent protein (PMID 12475965)
20. Uba6 stimulates Ube2l3 (PMID 34199813)
21. Atf6 stimulates Sdf2l1 (PMID 30814508)
22. Camk2a {P} => Camk2a (stimulated by Ppm1f; PMID 15140879)
23. Ptpa => Ptpa {U} (stimulated by Ydjc; PMID 31485224)
24. Ptpa -| Mapk1 (PMID 31485224)
25. Camk4 {P} => Camk4 (stimulated by Ppm1f; PMID 11726284)
26. Chek1 {P} => Chek1 (stimulated by Ppm1f; PMID 31944151)
27. Pak1 {P} => Pak1 (stimulated by Ppm1f; PMID 20016286)
28. Pak1 -| [Apoptosis] (PMID 28906490)
29. Pak2 {P} => Pak2 (stimulated by Ppm1f; PMID 20016286)
30. Vpreb2 (Vpreb1b) binds Pre-BCR Complex:Cd79b:Iglc1:Cd79a:Vpreb2 (Vpreb1b) complex (PMID 30498490)
31. Zfp280b stimulates Mdm2 (PMID 24236047)
32. Mdm2 -| Trp53 (PMID 35563397)
33. PRAME drives transcription or translation of PRAME (inhibited by Sox9; PMID 19273910)
34. PRAME binds Eloc:E3 ubiquitin ligase complex:Elobl:PRAME:Rbx1:Cul2 complex (PMID 26138980)
35. Eloc:E3 ubiquitin ligase complex:Elobl:PRAME:Rbx1:Cul2 complex -> Degradtion of target protein (PMID 26138980)
36. Ggt1 -> Regulation of glutathione metabolism (dashed line)
37. Iglc1 -> Involved in early B-cell development (PMID 33538776)
38. Rsph14 binds Rsph3a:Rsph6a:Rsph9:Dydc1:Nme5:Dnajb13:Ppil6:Ak8:Ropn1l:Rsph14:Dynll1:Iqub:Radial Spoke Complex complex (PMID 39849482)
39. Rab36 binds Rilp (requires GTP; dashed line; PMID 22637480)
40. Rilp -> Clustering of LAMP1-positive Lysosomes (PMID 22637480)
41. Gnaz -> [G Protein Signalling] (PMID 12865075)
42. Bcr -> [Transcriptional regulation of memory B cell differentiation] (PMID 30090624)
43. Rps14 => Rps14 {U} (inhibited by ZNF280A; PMID 36059657)
44. Rps14 {U} binds Rps11:Rps29:Rack1:RPS15A:Rps5:Rps3:Rps9:Rps8:Rps13:RPS3A:Rps18-ps5:Rps16:Rps14:Rps28:RPS25:Rps23:Rps20:Rps26:Rpsa:Rps7:RPS10:Rps19:Rps24:RPS12:Rps6:RPS27A:Fau:RPS17:Rps15:Rps2:Rps21:40S cytosolic small ribosomal subunit complex (PMID 23636399)

Genes and proteins (138): Snrnp200, Crnkl1, Srrm2, Plrg1, Sf3a3, Snrpb2, Sf3a1, Rnf113a1, Cwc15, Sf3a2, Aqr, Ppil4, Phf5a, Sf3b5, Ppil1, Rbm22, Xab2, Snrpd2, Dhx16, Sf3b3, Snrpe, Sf3b4, Snrpf, Eftud2, Snrpd1, Snrpb, Snrpd3, Cwc22rt3, Cdc5lrt8, Bud31, Prpf8, Snrnp40, Ppie, Snrpg, Snw1, Sf3b2, Ppil2, Snrpa1, Sf3b1, Rsph3a, Rsph6a, Rsph9, Dydc1, Nme5, Dnajb13, Ppil6, Ak8, Ropn1l, Rsph14, Dynll1, Iqub, Rps11, Rps29, Rack1, Rps15a, Rps5, Rps3, Rps9, Rps8, Rps13, Rps18-ps5, Rps16, Rps14, Rps28, Rps25, Rps23, Rps20, Rps26, Rpsa, Rps7, Rps10, Rps19, Rps24, Rps12, Rps6, Rps27a, Fau, Rps17, Rps15, Rps2, Rps21, Canx, Bcr, Xbp1, Erp29, Cdc16, Ccdc116, Eloc, Mdm2, Ube2l3, Hspa5, Iglc1, Zfp280b, Arih1, Mapk1, Cbl, Prkn, Ube3a, Pdia2, Sdf2l1, Uba1, Atf6, Cd79b, Ppib, Ggt1, Calr, Rilp, Dnajb11, Rab36, Rnf19b, Uba6, Trp53, Cabp1, Ypel1, Nedd4, Hyou1, Ptpa, Lrp4, Vpreb1b, Sox9, Gnaz, Pdia4, Hsp90b1, Uggt1, Cd79a, Ydjc, Pak1, Top3b, Tdrd3, Camk1, Pak2, Camk4, Chek1, Camk2a, Ppm1f, Elobl, Rbx1, Cul2

Metabolites: GTP

Linked pathways: G Protein Signalling; MAPK signaling pathway; Transcriptional regulation of memory B cell differentiation; Apoptosis
Diagram labels: chr22:21,920,127; chr22:23,653,646
References:
- Su S et al. (2022) A dual-activity topoisomerase complex regulates mRNA translation and turnover. Nucleic Acids Res. PMID 35748872
- Farlie P et al. (2001) Ypel1: a novel nuclear protein that induces an epithelial-like morphology in fibroblasts. Genes Cells. PMID 11473580
- Haselbach D et al. (2018) Structure and Conformational Dynamics of the Human Spliceosomal B(act) Complex. Cell. PMID 29361316
- Winkler TH et al. (2018) The Role of the Pre-B Cell Receptor in B Cell Development, Repertoire Selection, and Tolerance. Front Immunol. PMID 30498490
- Harvey BP et al. (2004) Regulation of the multifunctional Ca2+/calmodulin-dependent protein kinase II by the PP2C phosphatase PPM1F in fibroblasts. J Biol Chem. PMID 15140879
- Zhang W et al. (2002) MAPK signal pathways in the regulation of cell proliferation in mammalian cells. Cell Res. PMID 11942415
- Susila A et al. (2010) The POPX2 phosphatase regulates cancer cell motility and invasiveness. Cell Cycle. PMID 20016286
- Takeuchi M et al. (2001) Identification and characterization of CaMKP-N, nuclear calmodulin-dependent protein kinase phosphatase. J Biochem. PMID 11726284
- Nottingham RM et al. (2012) RUTBC2 protein, a Rab9A effector and GTPase-activating protein for Rab36. J Biol Chem. PMID 22637480
- Guo Q et al. (2025) Effect of extracellular vesicle ZNF280B derived from lung cancer stem cells on lung cancer progression. Cancer Biol Ther. PMID 39819193
- Abbas T et al. (2009) p21 in cancer: intricate networks and multiple activities. Nat Rev Cancer. PMID 19440234
- Hu T et al. (2025) IQUB mutation induces radial spoke 1 deficiency causing asthenozoospermia with normal sperm morphology in humans and mice. Cell Commun Signal. PMID 39849482
- Bui QT et al. (2021) Ubiquitin-Conjugating Enzymes in Cancer. Cells. PMID 34199813
- Uchiki T et al. (2009) The ubiquitin-interacting motif protein, S5a, is ubiquitinated by all types of ubiquitin ligases by a mechanism different from typical substrate recognition. J Biol Chem. PMID 19240029
- Eletr ZM et al. (2005) E2 conjugating enzymes must disengage from their E1 enzymes before E3-dependent ubiquitin and ubiquitin-like transfer. Nat Struct Mol Biol. PMID 16142244
- Kim EJ et al. (2019) YDJC Induces Epithelial-Mesenchymal Transition via Escaping from Interaction with CDC16 through Ubiquitination of PP2A. J Oncol. PMID 31485224
- Tull TJ et al. (2021) Human marginal zone B cell development from early T2 progenitors. J Exp Med. PMID 33538776
- Hoshi T et al. (2013) Mesdc2 plays a key role in cell-surface expression of Lrp4 and postsynaptic specialization in myotubes. FEBS Lett. PMID 24140340
- Zheng N et al. (2000) Structure of a c-Cbl-UbcH7 complex: RING domain function in ubiquitin-protein ligases. Cell. PMID 10966114
- Koo N et al. (2022) Therapeutics Targeting p53-MDM2 Interaction to Induce Cancer Cell Death. Int J Mol Sci. PMID 35563397
- Offermanns S (2003) G-proteins as transducers in transmembrane signalling. Prog Biophys Mol Biol. PMID 12865075
- Wenzel DM et al. (2011) UBCH7 reactivity profile reveals parkin and HHARI to be RING/HECT hybrids. Nature. PMID 21532592
- Yam-Puc JC et al. (2018) Role of B-cell receptors for B-cell development and antigen-induced differentiation. F1000Res. PMID 30090624
- Meunier L et al. (2002) A subset of chaperones and folding enzymes form multiprotein complexes in endoplasmic reticulum to bind nascent proteins. Mol Biol Cell. PMID 12475965
- Sasako T et al. (2019) Hepatic Sdf2l1 controls feeding-induced ER stress and regulates metabolism. Nat Commun. PMID 30814508
- Damek-Poprawa M et al. (2009) Melanoregulin (MREG) modulates lysosome function in pigment epithelial cells. J Biol Chem. PMID 19240024
- Lin HC et al. (2015) SELENOPROTEINS. CRL2 aids elimination of truncated selenoproteins produced by failed UGA/Sec decoding. Science. PMID 26138980
- Tian B et al. (2022) Downregulation of ZNF280A inhibits proliferation and tumorigenicity of colorectal cancer cells by promoting the ubiquitination and degradation of RPS14. Front Oncol. PMID 36059657
- Fortier JM et al. (2006) NK lytic-associated molecule, involved in NK cytotoxic function, is an E3 ligase. J Immunol. PMID 16709802
- Anger AM et al. (2013) Structures of the human and Drosophila 80S ribosome. Nature. PMID 23636399
- Gao S et al. (2013) Zinc Finger 280B regulates sGCα1 and p53 in prostate cancer cells. PLoS One. PMID 24236047
- Weng T et al. (2017) POPX2 phosphatase regulates apoptosis through the TAK1-IKK-NF-κB pathway. Cell Death Dis. PMID 28906490
- Passeron T et al. (2009) Upregulation of SOX9 inhibits the growth of human and mouse melanomas and restores their sensitivity to retinoic acid. J Clin Invest. PMID 19273910
- Kim PR et al. (2020) Phosphatase POPX2 interferes with cell cycle by interacting with Chk1. Cell Cycle. PMID 31944151